MapMan bin: Protein homeostasis > ubiquitin-proteasome system > ubiquitin-fold protein conjugation > ubiquitin conjugation (ubiquitylation) > ubiquitin-ligase E3 activities > RING-domain E3 ligase activities
Species: Carpinus fangiana
Database: MapMan bin assignment (PLAZA 5.0)
Identifier: 19.2.2.1.4.3
Parent bin: Protein homeostasis > ubiquitin-proteasome system > ubiquitin-fold protein conjugation > ubiquitin conjugation (ubiquitylation) > ubiquitin-ligase E3 activities
Child terms with annotated genes: Protein homeostasis > ubiquitin-proteasome system > ubiquitin-fold protein conjugation > ubiquitin conjugation (ubiquitylation) > ubiquitin-ligase E3 activities > RING-domain E3 ligase activities > RING-C2-class E3 ligase (1); Protein homeostasis > ubiquitin-proteasome system > ubiquitin-fold protein conjugation > ubiquitin conjugation (ubiquitylation) > ubiquitin-ligase E3 activities > RING-domain E3 ligase activities > E3 ubiquitin ligase (LOG2/LUL) (3); Protein homeostasis > ubiquitin-proteasome system > ubiquitin-fold protein conjugation > ubiquitin conjugation (ubiquitylation) > ubiquitin-ligase E3 activities > RING-domain E3 ligase activities > E3 ubiquitin ligase (BRG) (2); Protein homeostasis > ubiquitin-proteasome system > ubiquitin-fold protein conjugation > ubiquitin conjugation (ubiquitylation) > ubiquitin-ligase E3 activities > RING-domain E3 ligase activities > RING-HC-class E3 ligase (27); Protein homeostasis > ubiquitin-proteasome system > ubiquitin-fold protein conjugation > ubiquitin conjugation (ubiquitylation) > ubiquitin-ligase E3 activities > RING-domain E3 ligase activities > RING-H2-class ligase activities (76); Protein homeostasis > ubiquitin-proteasome system > ubiquitin-fold protein conjugation > ubiquitin conjugation (ubiquitylation) > ubiquitin-ligase E3 activities > RING-domain E3 ligase activities > RING-v-class E3 ligase (6); Protein homeostasis > ubiquitin-proteasome system > ubiquitin-fold protein conjugation > ubiquitin conjugation (ubiquitylation) > ubiquitin-ligase E3 activities > RING-domain E3 ligase activities > E3 ubiquitin ligase (SINA) (5); Protein homeostasis > ubiquitin-proteasome system > ubiquitin-fold protein conjugation > ubiquitin conjugation (ubiquitylation) > ubiquitin-ligase E3 activities > RING-domain E3 ligase activities > E3 ubiquitin ligase (DA2) (2); Protein homeostasis > ubiquitin-proteasome system > ubiquitin-fold protein conjugation > ubiquitin conjugation (ubiquitylation) > ubiquitin-ligase E3 activities > RING-domain E3 ligase activities > E3 ubiquitin ligase (PIR) (4); Protein homeostasis > ubiquitin-proteasome system > ubiquitin-fold protein conjugation > ubiquitin conjugation (ubiquitylation) > ubiquitin-ligase E3 activities > RING-domain E3 ligase activities > E3 ubiquitin ligase (FLY) (1); Protein homeostasis > ubiquitin-proteasome system > ubiquitin-fold protein conjugation > ubiquitin conjugation (ubiquitylation) > ubiquitin-ligase E3 activities > RING-domain E3 ligase activities > E3 ubiquitin ligase (SNIPER) (2)

Protein homeostasis > ubiquitin-proteasome system > ubiquitin-fold protein conjugation > ubiquitin conjugation (ubiquitylation) > ubiquitin-ligase E3 activities > RING-domain E3 ligase activities > RING-C2-class E3 ligase (1):
Cfa019053

Protein homeostasis > ubiquitin-proteasome system > ubiquitin-fold protein conjugation > ubiquitin conjugation (ubiquitylation) > ubiquitin-ligase E3 activities > RING-domain E3 ligase activities > E3 ubiquitin ligase (LOG2/LUL) (3):
Cfa011328 Cfa015584 Cfa017541

Protein homeostasis > ubiquitin-proteasome system > ubiquitin-fold protein conjugation > ubiquitin conjugation (ubiquitylation) > ubiquitin-ligase E3 activities > RING-domain E3 ligase activities > E3 ubiquitin ligase (BRG) (2):
Cfa019422 Cfa000727

Protein homeostasis > ubiquitin-proteasome system > ubiquitin-fold protein conjugation > ubiquitin conjugation (ubiquitylation) > ubiquitin-ligase E3 activities > RING-domain E3 ligase activities > RING-HC-class E3 ligase (27):
- Cfa000421
- Cfa013545
- Cfa009243
- Cfa001039
- Cfa011114
- Cfa006095
- Cfa002436
- Cfa000012
- Cfa000436
- Cfa022964
- Cfa009612
- Cfa020600
- Cfa008901
- Cfa004259
- Cfa010685
- Cfa017212
- Cfa020154
- Cfa002920
- Cfa014606
- Cfa018897
- Cfa011490
- Cfa009279
- Cfa017758
- Cfa007623
- Cfa017396
- Cfa003530
- Cfa009281

Protein homeostasis > ubiquitin-proteasome system > ubiquitin-fold protein conjugation > ubiquitin conjugation (ubiquitylation) > ubiquitin-ligase E3 activities > RING-domain E3 ligase activities > RING-H2-class ligase activities (76):
- Cfa002416
- Cfa010134
- Cfa012200
- Cfa003408
- Cfa013206
- Cfa010517
- Cfa006551
- Cfa010516
- Cfa007103
- Cfa005686
- Cfa012455
- Cfa021886
- Cfa014125
- Cfa015024
- Cfa007451
- Cfa015425
- Cfa018917
- Cfa010514
- Cfa018567
- Cfa013544
- Cfa019949
- Cfa013968
- Cfa014000
- Cfa013998
- Cfa010109
- Cfa019089
- Cfa001448
- Cfa001916
- Cfa008172
- Cfa017037
- Cfa017344
- Cfa005890
- Cfa011026
- Cfa011230
- Cfa020058
- Cfa004183
- Cfa017903
- Cfa016477
- Cfa002047
- Cfa002589
- Cfa011531
- Cfa003456
- Cfa012935
- Cfa003216
- Cfa008758
- Cfa004035
- Cfa015036
- Cfa009533
- Cfa019937
- Cfa010157
- Cfa013492
- Cfa016995
- Cfa012118
- Cfa014698
- Cfa004369
- Cfa003678
- Cfa004202
- Cfa006634
- Cfa002862
- Cfa012458
- Cfa010133
- Cfa015396
- Cfa003542
- Cfa004962
- Cfa011731
- Cfa010515
- Cfa017833
- Cfa009114
- Cfa007027
- Cfa000567
- Cfa003894
- Cfa017905
- Cfa008325
- Cfa019728
- Cfa004370
- Cfa001495

Protein homeostasis > ubiquitin-proteasome system > ubiquitin-fold protein conjugation > ubiquitin conjugation (ubiquitylation) > ubiquitin-ligase E3 activities > RING-domain E3 ligase activities > RING-v-class E3 ligase (6):
Cfa015510 Cfa005810 Cfa008575 Cfa011323 Cfa018941 Cfa017538

Protein homeostasis > ubiquitin-proteasome system > ubiquitin-fold protein conjugation > ubiquitin conjugation (ubiquitylation) > ubiquitin-ligase E3 activities > RING-domain E3 ligase activities > E3 ubiquitin ligase (SINA) (5):
Cfa003797, Cfa005787, Cfa009631, Cfa011986, Cfa016230

Protein homeostasis > ubiquitin-proteasome system > ubiquitin-fold protein conjugation > ubiquitin conjugation (ubiquitylation) > ubiquitin-ligase E3 activities > RING-domain E3 ligase activities > E3 ubiquitin ligase (DA2) (2):
Cfa019454, Cfa026664

Protein homeostasis > ubiquitin-proteasome system > ubiquitin-fold protein conjugation > ubiquitin conjugation (ubiquitylation) > ubiquitin-ligase E3 activities > RING-domain E3 ligase activities > E3 ubiquitin ligase (PIR) (4):
Cfa006077, Cfa010989, Cfa012414, Cfa015539

Protein homeostasis > ubiquitin-proteasome system > ubiquitin-fold protein conjugation > ubiquitin conjugation (ubiquitylation) > ubiquitin-ligase E3 activities > RING-domain E3 ligase activities > E3 ubiquitin ligase (FLY) (1):
- Cfa014637

Protein homeostasis > ubiquitin-proteasome system > ubiquitin-fold protein conjugation > ubiquitin conjugation (ubiquitylation) > ubiquitin-ligase E3 activities > RING-domain E3 ligase activities > E3 ubiquitin ligase (SNIPER) (2):
- Cfa008971
- Cfa014136
